One subsystem of EMBL GEMs Curvibacter delicatus NBRC 14919, a genome-scale metabolic model of Curvibacter delicatus NBRC 14919: 19 reactions and 23 genes.
The model file names no subsystems; reactions are grouped by the subsystem or pathway that their identifiers have in BiGG, VMH, KEGG or MetaCyc, so a group may be only a fragment of its pathway.

reaction | equation | compartment | EC | gene rule | PMID
3-deoxy-D-arabino-heptulosonate 7-phosphate synthetase | D-Erythrose 4-phosphate + H2O + Phosphoenolpyruvate → 2-Dehydro-3-deoxy-D-arabino-heptonate 7-phosphate + Phosphate | cytosol | 2.5.1.54 | WP_066701912.1 or WP_066704587.1 | -
3-dehydroquinate synthase | 2-Dehydro-3-deoxy-D-arabino-heptonate 7-phosphate → 3-Dehydroquinate + Phosphate | cytosol | 4.2.3.4 | WP_066702083.1 | -
3-dehydroquinate dehydratase, irreversible | 3-Dehydroquinate → 3-Dehydroshikimate + H2O | cytosol | 4.2.1.10 | WP_066703143.1 | -
Shikimate dehydrogenase | 3-Dehydroshikimate + H+ + NADPH ⇌ NADP+ + Shikimate | cytosol | 1.1.1.282 | WP_066707756.1 | -
Shikimate kinase | ATP + Shikimate → ADP + H+ + Shikimate 5-phosphate | cytosol | 2.7.1.71 | WP_066702082.1 | -
3-phosphoshikimate 1-carboxyvinyltransferase | Phosphoenolpyruvate + Shikimate 5-phosphate ⇌ 5-O-(1-Carboxyvinyl)-3-phosphoshikimate + Phosphate | cytosol | 2.5.1.19 | WP_066703263.1 or WP_066703271.1 | -
Chorismate synthase | 5-O-(1-Carboxyvinyl)-3-phosphoshikimate → Chorismate + Phosphate | cytosol | 4.2.3.5 | WP_066703157.1 | -
Anthranilate synthase | Chorismate + L-Glutamine → Anthranilate + L-Glutamate + H+ + Pyruvate | cytosol | 4.1.3.27 | WP_066704971.1 and WP_066705134.1 | -
Anthranilate phosphoribosyltransferase | Anthranilate + 5-Phospho-alpha-D-ribose 1-diphosphate → Diphosphate + N-(5-Phospho-D-ribosyl)anthranilate | cytosol | 2.4.2.18 | WP_066704834.1 or WP_066705136.1 | -
Phosphoribosylanthranilate isomerase (irreversible) | N-(5-Phospho-D-ribosyl)anthranilate → 1-(2-Carboxyphenylamino)-1-deoxy-D-ribulose 5-phosphate | cytosol | 5.3.1.24 | WP_066705553.1 | -
Indole-3-glycerol-phosphate synthase | 1-(2-Carboxyphenylamino)-1-deoxy-D-ribulose 5-phosphate + H+ → C'-(3-Indolyl)-glycerol 3-phosphate + CO2 + H2O | cytosol | 4.1.1.48 | WP_066704969.1 | -
Tryptophan synthase (indoleglycerol phosphate) | C'-(3-Indolyl)-glycerol 3-phosphate + L-Serine → Glyceraldehyde 3-phosphate + H2O + L-Tryptophan | cytosol | 4.2.1.20 | WP_066705549.1 and WP_066705551.1 | -
Tryptophan synthase (indoleglycerol phosphate) | C'-(3-Indolyl)-glycerol 3-phosphate → Glyceraldehyde 3-phosphate + Indole | cytosol | 4.2.1.20 | WP_066705549.1 | -
Tryptophan synthase (indole) | Indole + L-Serine → H2O + L-Tryptophan | cytosol | 4.2.1.20 | WP_066705551.1 | -
Phenylalanine transaminase | 2-Oxoglutarate + L-Phenylalanine ⇌ L-Glutamate + Phenylpyruvate | cytosol | 2.6.1.9 | WP_066702124.1 or WP_066704471.1 or WP_066709055.1 or WP_066709221.1 or WP_066710357.1 | -
Tyrosine transaminase | 2-Oxoglutarate + L-Tyrosine ⇌ 3-(4-Hydroxyphenyl)pyruvate + L-Glutamate | cytosol | 2.6.1.1, 2.6.1.5, 2.6.1.57 | WP_066702124.1 or WP_066704471.1 or WP_066709221.1 or WP_066710357.1 | -
Chorismate mutase | Chorismate → Prephenate | cytosol | 5.4.99.5 | WP_066703253.1 | -
Prephenate dehydrogenase | NAD+ + Prephenate → 3-(4-Hydroxyphenyl)pyruvate + CO2 + NADH | cytosol | 1.3.1.12 | WP_066703263.1 | -
Prephenate dehydratase | H+ + Prephenate → CO2 + H2O + Phenylpyruvate | cytosol | 4.2.1.91 | WP_066703253.1 | -

Genes: WP_066704834.1, WP_066705136.1, WP_066704971.1, WP_066705134.1, WP_066703253.1, WP_066703157.1, WP_066701912.1, WP_066704587.1, WP_066702083.1, WP_066703143.1, WP_066704969.1, WP_066702124.1, WP_066704471.1, WP_066709055.1, WP_066709221.1, WP_066710357.1, WP_066703263.1, WP_066705553.1, WP_066703271.1, WP_066707756.1, WP_066702082.1, WP_066705549.1, WP_066705551.1

Subsystem: Tyrosine, Tryptophan, and Phenylalanine Metabolism